Gluconeogenesis in Leptotrichia buccalis C-1013-b DSM 1135

Genome GCF_000023905.1 (Fusobacteriota); 1 of 6 orthologous groups present.

- PckA, Phosphoenolpyruvate carboxykinase, ATP-dependent (COG1866; EC 4.1.1.49): LEBU_RS11410 (WP_015770465.1, 531 aa)
Not found in this genome: PpsA (COG0574), PckG (COG1274), Fbp (COG0158), FbpC (COG3855), SuhB (COG0483)
